Path2Models BMID000000142267: Cysteine and methionine metabolism
Organism: Modestobacter marinus
23 reactions and 23 genes.
The model assigns no subsystems; reactions are grouped by the KEGG pathway of their KEGG reaction, so a group may be only a fragment of its pathway. Arrows are two-way because the pipeline did not curate directions.

1. L-serine hydro-lyase (adding homocysteine; L-cystathionine-forming) (MNXR1363_i), EC 4.2.1.22
   H2O + L-cystathionine dizwitterion <=> homocysteine zwitterion + L-serine  (intracellular)
   Genes: MODMU_4605

2. 5-Methyltetrahydrofolate:L-homocysteine S-methyltransferase (MNXR3495_i), EC 2.1.1.13, 2.1.1.14
   L-methionine zwitterion + (6S)-5,6,7,8-tetrahydrofolate <=> homocysteine zwitterion + 5-methyltetrahydrofolate(2-)  (intracellular)
   Genes: MODMU_2592 or MODMU_1253 or MODMU_3251 or MODMU_4252

3. L-cystathionine L-homocysteine-lyase (deaminating; pyruvate-forming) (MNXR1361_i), EC 4.4.1.8
   H2O + L-cystathionine dizwitterion <=> homocysteine zwitterion + NH4(+) + pyruvate  (intracellular)
   Genes: MODMU_0219

4. 5-Methyltetrahydropteroyltri-L-glutamate:L-homocysteine S-methyltransferase (MNXR7613_i), EC 2.1.1.14
   homocysteine zwitterion + 5-methyltetrahydropteroyltri-L-glutamate(4-) <=> tetrahydropteroyltri-L-glutamate(4-) + L-methionine zwitterion  (intracellular)
   Genes: MODMU_1253 or MODMU_4252 or MODMU_2592 or MODMU_3251

5. ATP:L-methionine S-adenosyltransferase (MNXR3487_i), EC 2.5.1.6
   H2O + ATP + L-methionine zwitterion <=> diphosphate(3-) + S-adenosyl-L-methionine + phosphate  (intracellular)
   Genes: MODMU_3311

6. S-Adenosyl-L-methionine:DNA (cytosine-5-)-methyltransferase (MNXR59724_i), EC 2.1.1.37
   H(+) + a DNA 5-methylcytosine + S-adenosyl-L-homocysteine <=> DNA-Cytosines + S-adenosyl-L-methionine  (intracellular)
   Genes: MODMU_4139

7. S-Adenosyl-L-methionine:L-homocysteine S-methyltransferase (MNXR2929_i), EC 2.1.1.-, 2.1.1.10
   H(+) + S-adenosyl-L-homocysteine + L-methionine zwitterion <=> homocysteine zwitterion + S-adenosyl-L-methionine  (intracellular)
   Genes: MODMU_3251 or MODMU_1253 or MODMU_2592 or MODMU_4252

8. S-Adenosyl-L-homocysteine hydrolase (MNXR578_i), EC 3.3.1.1
   S-adenosyl-L-homocysteine + H2O <=> homocysteine zwitterion + adenosine  (intracellular)
   Genes: MODMU_4689

9. O-acetyl-L-homoserine:hydrogen sulfide S-(3-amino-3-carboxypropyl)transferase (MNXR30666_i), EC 2.5.1.49, 4.2.99.10, 4.2.99.8
   O-acetyl-L-homoserine zwitterion + hydrogen sulfide <=> homocysteine zwitterion + acetate  (intracellular)
   Genes: MODMU_0381 or MODMU_5327

10. O3-acetyl-L-serine:hydrogen-sulfide 2-amino-2-carboxyethyltransferase (MNXR30965_i), EC 2.5.1.47, 2.5.1.49, 2.5.1.65, 4.2.99.8
   acetate + L-cysteine zwitterion <=> O-acetyl-L-serine zwitterion + hydrogen sulfide  (intracellular)
   Genes: MODMU_1392 or MODMU_4503

11. O3-Acetyl-L-serine acetate-lyase (adding hydrogen sulfide) (MNXR1354_i), EC 2.5.1.47, 2.5.1.48
   H(+) + S-sulfo-L-cysteine + acetate <=> trioxidosulfanidosulfate(1-) + O-acetyl-L-serine zwitterion  (intracellular)
   Genes: MODMU_1392

12. 3-Mercaptopyruvate:cyanide sulfurtransferase (MNXR5885_i), EC 2.8.1.2
   pyruvate + trioxidosulfanidosulfate(1-) <=> 3-mercaptopyruvate + HSO(3)(-)  (intracellular)
   Genes: MODMU_3596 or MODMU_5045

13. O-acetyl-L-homoserine acetate-lyase (L-homocysteine forming) (MNXR14935_i), EC 2.5.1.49
   H(+) + thioredoxin + trioxidosulfanidosulfate(1-) + O-acetyl-L-homoserine zwitterion <=> homocysteine zwitterion + thioredoxin disulfide + acetate + HSO(3)(-)  (intracellular)
   Genes: MODMU_0381 or MODMU_5327

14. Trimethylaminoacetate:L-homosysteine S-methyltransferase (MNXR949_i), EC 2.1.1.5
   homocysteine zwitterion + betaine <=> N,N-dimethylglycine zwitterion + L-methionine zwitterion  (intracellular)
   Genes: MODMU_1253 or MODMU_2592 or MODMU_3251 or MODMU_4252

15. D-cysteine sulfide-lyase (deaminating; pyruvate-forming) (MNXR33930_i), EC 4.4.1.15
   H2O + D-cysteine zwitterion <=> H(+) + NH4(+) + pyruvate + hydrogen sulfide  (intracellular)
   Genes: MODMU_3995

16. L-Cysteine hydrogen-sulfide-lyase (deaminating; pyruvate-forming) (MNXR32753_i), EC 4.1.99.1, 4.4.1.1, 4.4.1.8
   H2O + L-cysteine zwitterion <=> H(+) + NH4(+) + pyruvate + hydrogen sulfide  (intracellular)
   Genes: MODMU_0219

17. L-Cystine L-Cysteine-lyase (deaminating) (MNXR1351_i), EC 4.4.1.1, 4.4.1.8
   H2O + L-cystine zwitterion <=> NH4(+) + pyruvate + 3-disulfanyl-L-alanine zwitterion  (intracellular)
   Genes: MODMU_0219

18. L-Serine hydro-lyase (MNXR4815_i), EC 4.3.1.17
   2-aminoacrylic acid + H2O <=> L-serine  (intracellular)
   Genes: MODMU_2884 or MODMU_3076

19. ATP:L-aspartate 4-phosphotransferase (MNXR861_i), EC 2.7.2.4
   ATP + L-aspartate(1-) <=> 4-phosphonato-L-aspartic acid(2-) + ADP  (intracellular)
   Genes: MODMU_0586

20. L-Aspartate-4-semialdehyde:NADP+ oxidoreductase (phosphorylating) (MNXR832_i), EC 1.2.1.11
   H(+) + 4-phosphonato-L-aspartic acid(2-) + NADPH <=> L-aspartate 4-semialdehyde + NADP(+) + phosphate  (intracellular)
   Genes: MODMU_0587

21. L-Homoserine:NAD+ oxidoreductase (MNXR3044_i), EC 1.1.1.3
   H(+) + NADH(2-) + L-aspartate 4-semialdehyde <=> L-homoserine zwitterion + NAD(+)  (intracellular)
   Genes: MODMU_4559

22. L-homoserine:NADP+ oxidoreductase (MNXR3045_i), EC 1.1.1.3
   H(+) + L-aspartate 4-semialdehyde + NADPH <=> L-homoserine zwitterion + NADP(+)  (intracellular)
   Genes: MODMU_4559

23. Acetyl-CoA:L-homoserine O-acetyltransferase (MNXR3046_i), EC 2.3.1.31
   CoA + O-acetyl-L-homoserine zwitterion <=> acetyl-CoA(4-) + L-homoserine zwitterion  (intracellular)
   Genes: MODMU_1320 or MODMU_5328